# TRIM16L
Organism: Homo sapiens
Evidence: text mining, prediction, high-throughput screens or automatic expansion of pathway diagrams; not curated as such by hand
Identifier: Q309B1
Protein name: Tripartite motif-containing protein 16-like protein

Text-mined or predicted regulation:
1. Transcription factors without a cited paper, each regulates transcription of TRIM16L: CEBPA, CTCF, ETS1, FOXA1, STAT1, TFAP2C [PAZAR, DoRothEA confidence D]